A KEGG organism pathway
Organism: Ascidia mentula (solitary sea squirt)
Derived from the reference map by orthology, which does not show that the pathway is active here.
Only part of this genome's gene assignments is listed here.

Reactions
  Glycerone phosphate <=> D-Glyceraldehyde 3-phosphate. D-Glyceraldehyde 3-phosphate <=> Glycerone phosphate (R01015, EC 5.3.1.1). Catalysed by triosephosphate isomerase (TIM): LOC145909238 (145909238).
  Phosphoenolpyruvate => Pyruvate. ATP + Pyruvate <=> ADP + Phosphoenolpyruvate (R00200, EC 2.7.1.40). Catalysed by pyruvate kinase: LOC145912403 (145912403).
  Enzyme N6-(dihydrolipoyl)lysine <=> Enzyme N6-(lipoyl)lysine. Enzyme N6-(dihydrolipoyl)lysine + NAD+ <=> Enzyme N6-(lipoyl)lysine + NADH + H+ (R07618, EC 1.8.1.4). Catalysed by dihydrolipoyl dehydrogenase: LOC145903993 (145903993).
  Acetate => Acetyl-CoA. ATP + Acetate + CoA <=> AMP + Diphosphate + Acetyl-CoA (R00235, EC 6.2.1.1). Catalysed by acetyl-CoA synthetase: LOC145893856 (145893856), LOC145903785 (145903785).
  Acetaldehyde <=> Acetate. Acetaldehyde + NAD+ + H2O <=> Acetate + NADH + H+ (R00710, EC 1.2.1.3). Catalysed by aldehyde dehydrogenase family 9 member A1: LOC145913225 (145913225).
  D-Glucose 1-phosphate <=> alpha-D-Glucose 6-phosphate (R00959, EC 5.4.2.2). Catalysed by phosphoglucomutase: LOC145894137 (145894137).

This pathway is Glycolysis / Gluconeogenesis - Ascidia mentula (solitary sea squirt).
KEGG pathway amen00010
Class: Metabolism > Carbohydrate metabolism
